Phospholipid metabolism in Thermosulfurimonas dismutans

Class: Lipid metabolism. Proteins placed by automatic annotation (unreviewed entries).

Member: acyl phosphate:glycerol-3-phosphate acyltransferase (EC 2.3.1.275). Genes: plsY (TDIS_0129, A0A179D744)
  an acyl phosphate + sn-glycerol 3-phosphate = a 1-acyl-sn-glycero-3-phosphate + phosphate [RHEA:34075]
Member: phosphate acyltransferase (EC 2.3.1.274). Genes: plsX (TDIS_0667, A0A179D5X6)
  a fatty acyl-[ACP] + phosphate = an acyl phosphate + holo-[ACP] [RHEA:42292]
